Organism: Rhizobium johnstonii 3841, genome GCF_000009265.1 (Alphaproteobacteria); 12 of 12 orthologous groups of one pathway present.

- ArgA, N-acetylglutamate synthase (COG1246; EC 2.3.1.1): RL_RS05290 (WP_011650754.1, 163 aa), RL_RS06885 (WP_028741566.1, 158 aa), RL_RS10815 (WP_011651689.1, 157 aa), RL_RS14925 (WP_011652407.1, 147 aa), RL_RS15425 (WP_011652501.1, 291 aa), RL_RS16575 (WP_041936392.1, 305 aa), RL_RS28525 (WP_011654260.1, 185 aa)
- ArgJ, Glutamate N-acetyltransferase (ornithine transacetylase) (COG1364; EC 2.3.1.1;EC 2.3.1.35): RL_RS22155 (WP_011653689.1, 413 aa)
- ArgB, N-acetylglutamate kinase (COG0548; EC 2.7.2.8): RL_RS02315 (WP_011650234.1, 295 aa)
- ArgC, N-acetyl-gamma-glutamylphosphate reductase (COG0002; EC 1.2.1.38): RL_RS08660 (WP_011651343.1, 310 aa)
- ArgD, Acetylornithine aminotransferase (COG0160; EC 2.6.1.11): RL_RS00545 (WP_011649926.1, 426 aa), RL_RS01220 (WP_011650040.1, 973 aa)
- ArgD, Acetylornithine aminotransferase (COG4992; EC 2.6.1.11;EC 2.6.1.17): RL_RS02885 (WP_028740449.1, 399 aa), RL_RS22620 (WP_011653767.1, 399 aa)
- ArgE, Acetylornithine deacetylase (COG0624; EC 3.5.1.16): RL_RS00835 (WP_041936123.1, 462 aa), RL_RS01915 (WP_011650169.1, 426 aa), RL_RS02270 (WP_011650226.1, 397 aa), RL_RS10425 (WP_011651624.1, 465 aa), RL_RS19160 (WP_011653171.1, 417 aa), RL_RS33725 (WP_011648948.1, 428 aa), RL_RS36080 (WP_011649391.1, 373 aa)
- CarA, Carbamoylphosphate synthase small subunit (COG0505; EC 6.3.5.5): RL_RS17575 (WP_011652894.1, 401 aa)
- CarB, Carbamoylphosphate synthase large subunit (COG0458; EC 6.3.5.5): RL_RS17615 (WP_011652902.1, 1162 aa)
- ArgF, Ornithine carbamoyltransferase (COG0078; EC 2.1.3.3): RL_RS02890 (WP_011650338.1, 304 aa)
- ArgG, Argininosuccinate synthase (COG0137; EC 6.3.4.5): RL_RS15440 (WP_011652504.1, 403 aa), RL_RS23260 (WP_011653876.1, 407 aa)
- ArgH, Argininosuccinate lyase (COG0165; EC 4.3.2.1): RL_RS22295 (WP_041936482.1, 467 aa)

Pathway or system: Arginine biosynthesis.
